One subsystem of Path2Models BMID000000141346, a genome-scale metabolic model of Oryza sativa subsp. japonica: 3 reactions and 7 genes.
The model assigns no subsystems; reactions are grouped by the KEGG pathway of their KEGG reaction, so a group may be only a fragment of its pathway. Arrows are two-way because the pipeline did not curate directions.

reaction | equation | compartment | EC | gene rule | PMID
Acetyl-CoA:acetyl-CoA C-acetyltransferase | CoA + acetoacetyl-CoA(4-) <=> 2 acetyl-CoA(4-) | intracellular | 2.3.1.16, 2.3.1.9 | LOC4326136 or LOC4346520 | -
acetyl-CoA:acetoacetyl-CoA C-acetyltransferase (thioester-hydrolysing, carboxymethyl-forming) | H(+) + CoA + (3S)-3-hydroxy-3-methylglutaryl-CoA(5-) <=> acetoacetyl-CoA(4-) + H2O + acetyl-CoA(4-) | intracellular | 2.3.3.10, 4.1.3.5 | LOC4331418 or LOC4346215 or LOC4347614 | -
(S)-3-hydroxy-3-methylglutaryl-CoA acetoacetate-lyase (acetyl-CoA-forming) | acetoacetate + acetyl-CoA(4-) <=> (3S)-3-hydroxy-3-methylglutaryl-CoA(5-) | intracellular | 4.1.3.4 | LOC4326266 or LOC4351434 | -

Genes: LOC4326136, LOC4346520, LOC4331418, LOC4346215, LOC4347614, LOC4326266, LOC4351434

Subsystem: Synthesis and degradation of ketone bodies